Reactions without an EC number in the metabolic network bigg_iCHOv1 of Cricetulus griseus (Chinese hamster) (Cricetulus barabensis griseus) (part 6 of 10)

- Chondroitin 4-sulfotransferase, Golgi apparatus (S4T4g): 2 3'-phosphoadenylyl sulfate + Chondroitin sulfate C (GalNAc6S-GlcA) and D (GlcNAc6S-GlcA2S), precursor 1 => 2 adenosine 3',5'-bisphosphate + Chondroitin sulfate E (GalNAc4,6diS-GlcA), precursor 2 [Golgi apparatus]
- Chondroitin 4-sulfotransferase, Golgi apparatus (S4T5g): Chondroitin sulfate E (GalNAc4,6diS-GlcA), precursor 5b + 3'-phosphoadenylyl sulfate => adenosine 3',5'-bisphosphate + Chondroitin sulfate E (GalNAc4,6diS-GlcA) proteoglycan [Golgi apparatus]
- Chondroitin 4-sulfotransferase, Golgi apparatus (S4T6g): Chondroitin sulfate B (IdoA2S-GalNAc4S), precursor 4 + 3'-phosphoadenylyl sulfate => Chondroitin sulfate B (IdoA2S-GalNAc4s), precursor 5 + adenosine 3',5'-bisphosphate [Golgi apparatus]. Genes: Chst13 or Chst12 or Chst14 or Chst12 or Chst11 or Chst14
- N-acetylgalactosamine-4-sulfatase, lysosomal (S4TASE1ly): Chondroitin sulfate A (GalNAc4S-GlcA), degradation product 1 + sulfate <=> Chondroitin sulfate A (GalNAc4S-GlcA), free chain + H2O [lysosome]. Genes: Arsb
- N-acetylgalactosamine-4-sulfatase, lysosomal (S4TASE2ly): Chondroitin sulfate A (GalNAc4S-GlcA), degradation product 4 + sulfate <=> Chondroitin sulfate A (GalNAc4S-GlcA), degradation product 3 + H2O [lysosome]. Genes: Arsb
- N-acetylgalactosamine-4-sulfatase, lysosomal (S4TASE3ly): Chondroitin sulfate B / dermatan sulfate (IdoA2S-GalNAc4S), degradation product 1 + sulfate <=> Chondroitin sulfate B / dermatan sulfate (IdoA2S-GalNAc4S), free chain + H2O [lysosome]. Genes: Arsb
- N-acetylgalactosamine-4-sulfatase, lysosomal (S4TASE4ly): Chondroitin sulfate E (GalNAc4,6diS-GlcA), degradation product 1 + sulfate <=> Chondroitin sulfate E (GalNAc4,6diS-GlcA), free chain + H2O [lysosome]. Genes: Arsb
- N-acetylgalactosamine-4-sulfatase, lysosomal (S4TASE5ly): Chondroitin sulfate E (GalNAc4,6diS-GlcA), degradation product 5 + sulfate <=> Chondroitin sulfate E (GalNAc4,6diS-GlcA), degradation product 4 + H2O [lysosome]. Genes: Arsb
- Galactose/N-acetylglucosamine 6-O-sulfotransferase, Golgi apparatus (S6T10g): 3'-phosphoadenylyl sulfate + Keratan sulfate I biosynthesis, precursor 22 => adenosine 3',5'-bisphosphate + Keratan sulfate I biosynthesis, precursor 23 [Golgi apparatus]. Genes: Chst2 or Chst4 or I79_018420
- Galactose/N-acetylglucosamine 6-O-sulfotransferase, Golgi apparatus (S6T11g): 3'-phosphoadenylyl sulfate + Keratan sulfate I biosynthesis, precursor 25 => adenosine 3',5'-bisphosphate + Keratan sulfate I biosynthesis, precursor 26 [Golgi apparatus]. Genes: Chst2 or Chst4 or I79_018420
- Galactose/N-acetylglucosamine 6-O-sulfotransferase, Golgi apparatus (S6T12g): 3'-phosphoadenylyl sulfate + Keratan sulfate I biosynthesis, precursor 28 => adenosine 3',5'-bisphosphate + Keratan sulfate I biosynthesis, precursor 29 [Golgi apparatus]. Genes: Chst2 or Chst4 or I79_018420
- Galactose/N-acetylglucosamine 6-O-sulfotransferase, Golgi apparatus (S6T13g): 3'-phosphoadenylyl sulfate + Keratan sulfate I biosynthesis, precursor 31 => adenosine 3',5'-bisphosphate + Keratan sulfate I biosynthesis, precursor 32 [Golgi apparatus]. Genes: Chst2 or Chst4 or I79_018420
- Galactose/N-acetylglucosamine 6-O-sulfotransferase, Golgi apparatus (S6T14g): 3'-phosphoadenylyl sulfate + Keratan sulfate I biosynthesis, precursor 34 => adenosine 3',5'-bisphosphate + Keratan sulfate I biosynthesis, precursor 35 [Golgi apparatus]. Genes: Chst2 or Chst4 or I79_018420
- Galactose/N-acetylglucosamine 6-O-sulfotransferase, Golgi apparatus (S6T15g): 3'-phosphoadenylyl sulfate + Keratan sulfate I biosynthesis, precursor 36 => adenosine 3',5'-bisphosphate + Keratan sulfate I [Golgi apparatus]. Genes: Chst3 or Chst1
- Galactose/N-acetylglucosamine 6-O-sulfotransferase, Golgi apparatus (S6T16g): 3'-phosphoadenylyl sulfate + Keratan sulfate II biosynthesis, precursor 5 => adenosine 3',5'-bisphosphate + Keratan sulfate II biosynthesis, precursor 6 [Golgi apparatus]. Genes: Chst2 or Chst4 or I79_018420
- Galactose/N-acetylglucosamine 6-O-sulfotransferase, Golgi apparatus (S6T17g): 3'-phosphoadenylyl sulfate + Keratan sulfate II biosynthesis, precursor 8 => adenosine 3',5'-bisphosphate + Keratan sulfate II biosynthesis, precursor 9 [Golgi apparatus]. Genes: Chst2 or Chst4 or I79_018420
- Galactose/N-acetylglucosamine 6-O-sulfotransferase, Golgi apparatus (S6T18g): 3'-phosphoadenylyl sulfate + Keratan sulfate II biosynthesis, precursor 10 => adenosine 3',5'-bisphosphate + Keratan sulfate II (core 4-linked) [Golgi apparatus]. Genes: Chst3 or Chst1
- Chondroitin 6-sulfotransferase, Golgi apparatus (S6T19g): 2 3'-phosphoadenylyl sulfate + Chondroitin sulfate precursor (GalNAc-GlcA-(Gal)2-Xyl-L-Ser (protein)) => 2 adenosine 3',5'-bisphosphate + Chondroitin sulfate C (GalNAc6S-GlcA) and D (GlcNAc6S-GlcA2S), precursor 1 [Golgi apparatus]. Genes: Chst7 or Chst3
- Galactose/N-acetylglucosamine 6-O-sulfotransferase, Golgi apparatus (S6T1g): 3'-phosphoadenylyl sulfate + Keratan sulfate II biosynthesis, precursor 5 => adenosine 3',5'-bisphosphate + Keratan sulfate II biosynthesis, precursor 6 [Golgi apparatus]. Genes: Chst2 or Chst4 or I79_018420
- Chondroitin 6-sulfotransferase, Golgi apparatus (S6T20g): Chondroitin sulfate C (GalNAc6S-GlcA), precursor 3 + 3'-phosphoadenylyl sulfate => adenosine 3',5'-bisphosphate + Chondroitin sulfate C (GalNAc6S-GlcA) proteoglycan [Golgi apparatus]. Genes: Chst7 or Chst3
- Chondroitin 6-sulfotransferase, Golgi apparatus (S6T21g): Chondroitin sulfate D (GlcNAc6S-GlcA2S), precursor 4 + 3'-phosphoadenylyl sulfate => Chondroitin sulfate D (GlcNAc6S-GlcA2S), precursor 5 + adenosine 3',5'-bisphosphate [Golgi apparatus]. Genes: Chst7 or Chst3
- Chondroitin 6-sulfotransferase, Golgi apparatus (S6T22g): 2 3'-phosphoadenylyl sulfate + Chondroitin sulfate A (GalNAc4S-GlcA), B (IdoA2S-GalNAc4S), and E (GalNAc4,6diS-GlcA), precursor 1 => 2 adenosine 3',5'-bisphosphate + Chondroitin sulfate E (GalNAc4,6diS-GlcA), precursor 2 [Golgi apparatus]. Genes: Chst7
- Chondroitin 6-sulfotransferase, Golgi apparatus (S6T23g): Chondroitin sulfate E (GalNAc4,6diS-GlcA), precursor 5a + 3'-phosphoadenylyl sulfate => adenosine 3',5'-bisphosphate + Chondroitin sulfate E (GalNAc4,6diS-GlcA) proteoglycan [Golgi apparatus]. Genes: Chst7
- Chondroitin 6-sulfotransferase, Golgi apparatus (S6T24g): 3'-phosphoadenylyl sulfate + Chondroitin sulfate E (GalNAc4,6diS-GlcA), precursor 4 => Chondroitin sulfate E (GalNAc4,6diS-GlcA), precursor 5b + adenosine 3',5'-bisphosphate [Golgi apparatus]. Genes: Chst7 or Chst3
- Heparan sulfate 6-sulfotransferase, Golgi apparatus (S6T25g): 3 3'-phosphoadenylyl sulfate + Heparan sulfate, precursor 12 => 3 adenosine 3',5'-bisphosphate + Heparan sulfate, precursor 13 [Golgi apparatus]. Genes: Hs6st1 or Hs6st2 or Hs6st3
- Galactose/N-acetylglucosamine 6-O-sulfotransferase, Golgi apparatus (S6T2g): 3'-phosphoadenylyl sulfate + Keratan sulfate II biosynthesis, precursor 8 => adenosine 3',5'-bisphosphate + Keratan sulfate II biosynthesis, precursor 9 [Golgi apparatus]. Genes: Chst2 or Chst4 or I79_018420
- Galactose/N-acetylglucosamine 6-O-sulfotransferase, Golgi apparatus (S6T3g): 3'-phosphoadenylyl sulfate + Keratan sulfate II biosynthesis, precursor 10 => adenosine 3',5'-bisphosphate + Keratan sulfate II (core 2-linked) [Golgi apparatus]. Genes: Chst3 or Chst1
- Galactose/N-acetylglucosamine 6-O-sulfotransferase, Golgi apparatus (S6T4g): 3'-phosphoadenylyl sulfate + Keratan sulfate I biosynthesis, precursor 4 => adenosine 3',5'-bisphosphate + Keratan sulfate I biosynthesis, precursor 5 [Golgi apparatus]. Genes: Chst2 or Chst4 or I79_018420
- Galactose/N-acetylglucosamine 6-O-sulfotransferase, Golgi apparatus (S6T5g): 3'-phosphoadenylyl sulfate + Keratan sulfate I biosynthesis, precursor 7 => adenosine 3',5'-bisphosphate + Keratan sulfate I biosynthesis, precursor 8 [Golgi apparatus]. Genes: Chst2 or Chst4 or I79_018420
- Galactose/N-acetylglucosamine 6-O-sulfotransferase, Golgi apparatus (S6T6g): 3'-phosphoadenylyl sulfate + Keratan sulfate I biosynthesis, precursor 10 => adenosine 3',5'-bisphosphate + Keratan sulfate I biosynthesis, precursor 11 [Golgi apparatus]. Genes: Chst2 or Chst4 or I79_018420
- Galactose/N-acetylglucosamine 6-O-sulfotransferase, Golgi apparatus (S6T7g): 3'-phosphoadenylyl sulfate + Keratan sulfate I biosynthesis, precursor 13 => adenosine 3',5'-bisphosphate + Keratan sulfate I biosynthesis, precursor 14 [Golgi apparatus]. Genes: Chst2 or Chst4 or I79_018420
- Galactose/N-acetylglucosamine 6-O-sulfotransferase, Golgi apparatus (S6T8g): 3'-phosphoadenylyl sulfate + Keratan sulfate I biosynthesis, precursor 16 => adenosine 3',5'-bisphosphate + Keratan sulfate I biosynthesis, precursor 17 [Golgi apparatus]. Genes: Chst2 or Chst4 or I79_018420
- Galactose/N-acetylglucosamine 6-O-sulfotransferase, Golgi apparatus (S6T9g): 3'-phosphoadenylyl sulfate + Keratan sulfate I biosynthesis, precursor 19 => adenosine 3',5'-bisphosphate + Keratan sulfate I biosynthesis, precursor 20 [Golgi apparatus]. Genes: Chst2 or Chst4 or I79_018420
- Galactose-6-sulfate sulfatase, lysosomal (S6TASE10ly): Keratan sulfate I, degradation product 4 + H2O => Keratan sulfate I, degradation product 5 + sulfate [lysosome]. Genes: Neu1 and Galns and Glb1 and Ctsa
- N-acetylglucosamine-6-sulfatase, lysosomal (S6TASE11ly): Keratan sulfate I, degradation product 6 + H2O => Keratan sulfate I, degradation product 7 + sulfate [lysosome]. Genes: Gns
- N-acetylglucosamine-6-sulfatase, lysosomal (S6TASE12ly): Keratan sulfate I, degradation product 9 + H2O => Keratan sulfate I, degradation product 10 + sulfate [lysosome]. Genes: Gns
- N-acetylglucosamine-6-sulfatase, lysosomal (S6TASE13ly): Keratan sulfate I, degradation product 12 + H2O => Keratan sulfate I, degradation product 13 + sulfate [lysosome]. Genes: Gns
- N-acetylglucosamine-6-sulfatase, lysosomal (S6TASE14ly): Keratan sulfate I, degradation product 15 + H2O => Keratan sulfate I, degradation product 16 + sulfate [lysosome]. Genes: Gns
- N-acetylglucosamine-6-sulfatase, lysosomal (S6TASE15ly): Keratan sulfate I, degradation product 18 + H2O => Keratan sulfate I, degradation product 19 + sulfate [lysosome]. Genes: Gns
- N-acetylglucosamine-6-sulfatase, lysosomal (S6TASE16ly): Keratan sulfate I, degradation product 21 + H2O => Keratan sulfate I, degradation product 22 + sulfate [lysosome]. Genes: Gns
- N-acetylglucosamine-6-sulfatase, lysosomal (S6TASE17ly): Keratan sulfate I, degradation product 24 + H2O => Keratan sulfate I, degradation product 25 + sulfate [lysosome]. Genes: Gns
- N-acetylglucosamine-6-sulfatase, lysosomal (S6TASE18ly): Keratan sulfate I, degradation product 27 + H2O => Keratan sulfate I, degradation product 28 + sulfate [lysosome]. Genes: Gns
- N-acetylglucosamine-6-sulfatase, lysosomal (S6TASE19ly): Keratan sulfate I, degradation product 30 + H2O => Keratan sulfate I, degradation product 31 + sulfate [lysosome]. Genes: Gns
- N-acetylglucosamine-6-sulfatase, lysosomal (S6TASE1ly): Heparan sulfate, degradation product 1 + sulfate <=> Heparan sulfate, free chain + H2O [lysosome]. Genes: Gns
- N-acetylglucosamine-6-sulfatase, lysosomal (S6TASE20ly): Keratan sulfate I, degradation product 33 + H2O => Keratan sulfate I, degradation product 34 + sulfate [lysosome]. Genes: Gns
- N-acetylglucosamine-6-sulfatase, lysosomal (S6TASE21ly): Keratan sulfate I, degradation product 36 + H2O => Keratan sulfate I, degradation product 37 + sulfate [lysosome]. Genes: Gns
- Galactose-6-sulfate sulfatase, lysosomal (S6TASE22ly): Keratan sulfate II (core 2-linked), degradation product 1 + H2O <=> Keratan sulfate II (core 2-linked), degradation product 2 + sulfate [lysosome]. Genes: Neu1 and Galns and Glb1 and Ctsa
- N-acetylglucosamine-6-sulfatase, lysosomal (S6TASE23ly): Keratan sulfate II (core 2-linked), degradation product 4 + sulfate <=> Keratan sulfate II (core 2-linked), degradation product 3 + H2O [lysosome]. Genes: Gns
- N-acetylglucosamine-6-sulfatase, lysosomal (S6TASE24ly): Keratan sulfate II (core 2-linked), degradation product 7 + sulfate <=> Keratan sulfate II (core 2-linked), degradation product 6 + H2O [lysosome]. Genes: Gns
- Galactose-6-sulfate sulfatase, lysosomal (S6TASE25ly): Keratan sulfate II (core 4-linked), degradation product 1 + H2O <=> Keratan sulfate II (core 4-linked), degradation product 2 + sulfate [lysosome]. Genes: Neu1 and Galns and Glb1 and Ctsa
- N-acetylglucosamine-6-sulfatase, lysosomal (S6TASE26ly): Keratan sulfate II (core 4-linked), degradation product 4 + sulfate <=> Keratan sulfate II (core 4-linked), degradation product 3 + H2O [lysosome]. Genes: Gns
- N-acetylglucosamine-6-sulfatase, lysosomal (S6TASE2ly): Heparan sulfate, degradation product 5 + H2O <=> Heparan sulfate, degradation product 6 + sulfate [lysosome]. Genes: Gns
- N-acetylglucosamine-6-sulfatase, lysosomal (S6TASE3ly): Heparan sulfate, degradation product 11 + H2O <=> Heparan sulfate, degradation product 12 + sulfate [lysosome]. Genes: Gns
- N-acetylgalactosamine-6-sulfatase, lysosomal (S6TASE4ly): Chondroitin sulfate C (GalNAc6S-GlcA), degradation product 1 + sulfate <=> Chondroitin sulfate C (GalNAc6S-GlcA), free chain + H2O [lysosome]. Genes: Neu1 and Galns and Glb1 and Ctsa
- N-acetylgalactosamine-6-sulfatase, lysosomal (S6TASE5ly): Chondroitin sulfate C (GalNAc6S-GlcA), degradation product 4 + sulfate <=> Chondroitin sulfate C (GalNAc6S-GlcA), degradation product 3 + H2O [lysosome]. Genes: Neu1 and Galns and Glb1 and Ctsa
- N-acetylgalactosamine-6-sulfatase, lysosomal (S6TASE6ly): Chondroitin sulfate D (GlcNAc6S-GlcA2S), degradation product 1 + sulfate <=> Chondroitin sulfate D (GlcNAc6S-GlcA2S), free chain + H2O [lysosome]. Genes: Neu1 and Galns and Glb1 and Ctsa
- N-acetylgalactosamine-6-sulfatase, lysosomal (S6TASE7ly): Chondroitin sulfate D (GlcNAc6S-GlcA2S), degradation product 5 + sulfate <=> Chondroitin sulfate D (GlcNAc6S-GlcA2S), degradation product 4 + H2O [lysosome]. Genes: Neu1 and Galns and Glb1 and Ctsa
- N-acetylgalactosamine-6-sulfatase, lysosomal (S6TASE8ly): Chondroitin sulfate E (GalNAc4,6diS-GlcA), degradation product 1 + H2O <=> Chondroitin sulfate E (GalNAc4,6diS-GlcA), degradation product 2 + sulfate [lysosome]. Genes: Neu1 and Galns and Glb1 and Ctsa
- N-acetylgalactosamine-6-sulfatase, lysosomal (S6TASE9ly): Chondroitin sulfate E (GalNAc4,6diS-GlcA), degradation product 5 + H2O <=> Chondroitin sulfate E (GalNAc4,6diS-GlcA), degradation product 6 + sulfate [lysosome]. Genes: Neu1 and Galns and Glb1 and Ctsa
- Sarcosine dehydrogenase (m) (SARDHm): (6S)-5,6,7,8-tetrahydrofolate + FAD + sarcosine => FADH2 + (6R)-5,10-methylene-5,6,7,8-tetrahydrofolate + 2 H(+) + glycine [mitochondrion]. Genes: Sardh
- Activation of sebacic acidd (SEBACACT): CoA + ATP + decanedioate => diphosphate + AMP + decanedioyl-CoA [cytoplasm]
- Thioesterification of sebacoylcoa for release into cytosol (SEBCOAPET): decanedioyl-CoA + H2O => CoA + H(+) + decanedioate [peroxisome]
- Selenocysteine lyase (SELCYSLY2): pyridoxine 5'-phosphate + L-selenocysteine => L-alanine + hydrogenselenide + pyridoxal 5'-phosphate + H(+) [cytoplasm]. Genes: Scly
- Formation of sulfocysteine (SFCYSc): sulfite + L-cysteine <=> S-sulfo-L-cysteine [cytoplasm]
- Sphingosine-1-phosphate lyase (SGPL12r): sphing-4-enine 1-phosphate + H2O => hexadecanoate + phosphoethanolamine + H(+) [endoplasmic reticulum]. Genes: Sgpl1
- Sialidase, lysosomal (SIAASEly): De-Fuc, reducing GlcNAc removed form of PA6 (w/o peptide linkage) + 2 H2O => 2 N-acetyl-beta-neuraminate + De-Fuc, reducing GlcNAc removed, de-Sia form of PA6 (w/o peptide linkage) [lysosome]. Genes: Neu1 and Galns and Glb1 and Ctsa
- SIAASE (SIAASE): De-Fuc, reducing GlcNAc removed form of PA6 (w/o peptide linkage) + 2 H2O => 2 N-acetyl-beta-neuraminate + De-Fuc, reducing GlcNAc removed, de-Sia form of PA6 (w/o peptide linkage) [cytoplasm]. Genes: Neu2
- Sialidase, lysosomal (SIAASE2ly): Keratan sulfate I, degradation product 3 + H2O => N-acetyl-beta-neuraminate + Keratan sulfate I, degradation product 4 [lysosome]. Genes: Neu1 and Galns and Glb1 and Ctsa
- Sialidase, lysosomal (SIAASE3ly): Keratan sulfate II (core 2-linked) + H2O => N-acetyl-beta-neuraminate + Keratan sulfate II (core 2-linked), degradation product 1 [lysosome]. Genes: Neu1 and Galns and Glb1 and Ctsa
- Sialidase, lysosomal (SIAASE4ly): Keratan sulfate II (core 4-linked) + H2O => N-acetyl-beta-neuraminate + Keratan sulfate II (core 4-linked), degradation product 1 [lysosome]. Genes: Neu1 and Galns and Glb1 and Ctsa
- Beta-galactoside alpha-2,3-sialyltransferase, Golgi apparatus (SIAT4Bg_cho): CMP-N-acetyl-beta-neuraminate + Galactosylgloboside => CMP + Sialyl galactosylgloboside [Golgi apparatus]. Genes: St3gal2
- Lactosylceramide alpha-2,3-sialyltransferase, Golgi apparatus (SIAT9g_cho): CMP-N-acetyl-beta-neuraminate + Galactosyl glucosyl ceramide => CMP + Alpha-N-acetylneuraminosyl-(2->3)-beta-D-galactosyl-(1->4)-beta-D-glucosylceramide(1-) [Golgi apparatus]. Genes: St3gal5
- Sphingomyelin phosphodiesterase 3, neutral membrane (neutral sphingomyelinase II) (SMPD3g_cho): Sphingomyelin betaine + H2O => phosphocholine + N-acylsphingosine [Golgi apparatus]. Genes: Smpd3
- Sphingomyelin phosphodiesterase 3, neutral membrane (neutral sphingomyelinase II) (SMPD3l_cho): Sphingomyelin betaine + H2O => phosphocholine + N-acylsphingosine [lysosome]. Genes: Smpd1
- Sphingomyelin phosphodiesterase (SMPDEe): Sphingomyelin betaine + H2O => phosphocholine + N-acylsphingosine [extracellular region]. Genes: Enpp7
- Sphingomyelin phosphodiesterase (SMPDE): Sphingomyelin betaine + H2O => phosphocholine + N-acylsphingosine [cytoplasm]. Genes: Smpd2 or I79_009527
- Sphingomyelinase (SMPD4_cho): Sphingosylphosphorylcholine + H2O => sphing-4-enine + phosphocholine [cytoplasm]
- Sphingomyelin synthase (cho) (SMS_cho): N-acylsphingosine + Phosphatidylcholine => Diglyceride + Sphingomyelin betaine [cytoplasm]. Genes: I79_015219 or Sgms2
- Sterol O-acyltransferase (acyl-Coenzyme A: cholesterol acyltransferase) 1 (SOAT11r_cho): cholesterol + R group 1 Coenzyme A => CoA + Cholesterol ester [endoplasmic reticulum]. Genes: Soat1 or Soat2
- Sterol O-acyltransferase (acyl-Coenzyme A: cholesterol acyltransferase) 1 (SOAT11_cho): cholesterol + R group 1 Coenzyme A => CoA + Cholesterol ester [cytoplasm]. Genes: Soat1 or Soat2
- Sterol O-acyltransferase (acyl-Coenzyme A: cholesterol acyltransferase) 1 (SOAT12r_cho): cholesterol + R group 2 Coenzyme A => CoA + Cholesterol ester [endoplasmic reticulum]. Genes: Soat1 or Soat2
- Sterol O-acyltransferase (acyl-Coenzyme A: cholesterol acyltransferase) 1 (SOAT12_cho): cholesterol + R group 2 Coenzyme A => CoA + Cholesterol ester [cytoplasm]. Genes: Soat1 or Soat2
- CMP-N-acetylneuraminate-beta-galactosamide-alpha-2,3-sialyltransferase, Golgi apparatus (ST3GAL21g_cho): CMP-N-acetyl-beta-neuraminate + Gibberellin A1(1-) => CMP + GM1b [Golgi apparatus]. Genes: St3gal2
- ST3 beta-galactoside alpha-2,3-sialyltransferase 3 (ST3GAL31g_cho): CMP-N-acetyl-beta-neuraminate + Lc4Cer => CMP + (Gal)3 (Glc)1 (GlcNAc)1 (Cer)1 [Golgi apparatus]. Genes: St3gal3
- Type 2 lactosamine alpha-2,3-sialyltransferase (ST3GAL62g_cho): CMP-N-acetyl-beta-neuraminate + I-antigen => CMP + VI3NeuAc-nLc6Cer [Golgi apparatus]. Genes: St3gal6
- Alpha-N-acetylgalactosaminide alpha-2,6-sialyltransferase 2 (ST6GALNAC21_cho): CMP-N-acetyl-beta-neuraminate + Sialyl galactosylgloboside => CMP + Sialyl (1,3) sialyl (2,6) galactosylgloboside [Golgi apparatus]
- Alpha-N-acetylgalactosaminide alpha-2,6-sialyltransferase 2 (ST6GALNAC22_cho): CMP-N-acetyl-beta-neuraminate + Sialyl galactosylgloboside => CMP + Sialyl (2,3) sialyl (2,6) galactosylgloboside [Golgi apparatus]
- Alpha-N-acetylgalactosaminide alpha-2,6-sialyltransferase 2 (ST6GALNAC23_cho): CMP-N-acetyl-beta-neuraminate + GA2 => CMP + GM2alpha [Golgi apparatus]
- Alpha-N-acetylgalactosaminide alpha-2,6-sialyltransferase 2 (ST6GALNAC24_cho): CMP-N-acetyl-beta-neuraminate + GM1alpha => CMP + GD1beta [Golgi apparatus]
- Alpha-N-acetylgalactosaminide alpha-2,6-sialyltransferase 2 (ST6GALNAC25_cho): CMP-N-acetyl-beta-neuraminate + N-acetylneuraminosyl-D-galactosyl-N-acetyl-D-galactosaminyl-(N-acetylneuraminosyl)-D-galactosyl-D-glucosylceramide dianion => CMP + a ganglioside GT1aalpha (d18:1(4E)) [Golgi apparatus]
- Alpha-N-acetylgalactosaminide alpha-2,6-sialyltransferase 2 (ST6GALNAC26_cho): CMP-N-acetyl-beta-neuraminate + a ganglioside GT1aalpha (d18:1(4E)) => CMP + a ganglioside GQ1balpha (d18:1(4E)) [Golgi apparatus]. Genes: St8sia1
- Alpha-N-acetylgalactosaminide alpha-2,6-sialyltransferase 3 (ST6GALNAC31_cho): CMP-N-acetyl-beta-neuraminate + GM1b => CMP + N-acetylneuraminosyl-D-galactosyl-N-acetyl-D-galactosaminyl-(N-acetylneuraminosyl)-D-galactosyl-D-glucosylceramide dianion [Golgi apparatus]. Genes: St6galnac5 or St6galnac3 or St6galnac6
- Beta-galactoside alpha-2,3-sialyltransferase (ST8SIA11_cho): CMP-N-acetyl-beta-neuraminate + Sialyl galactosylgloboside => CMP + Disialyl galactosylgloboside [Golgi apparatus]. Genes: St8sia1
- Beta-galactoside alpha-2,3-sialyltransferase (ST8SIA12_cho): CMP-N-acetyl-beta-neuraminate + Alpha-N-acetylneuraminosyl-(2->3)-beta-D-galactosyl-(1->4)-beta-D-glucosylceramide(1-) => CMP + GD3 [Golgi apparatus]. Genes: St8sia1
- Beta-galactoside alpha-2,3-sialyltransferase (ST8SIA51g_cho): CMP-N-acetyl-beta-neuraminate + GD3 => CMP + GT3 [Golgi apparatus]. Genes: St8sia5
- Beta-galactoside alpha-2,3-sialyltransferase (ST8SIA52g_cho): CMP-N-acetyl-beta-neuraminate + GT1b => CMP + GQ1b [Golgi apparatus]. Genes: St8sia5
- Beta-galactoside alpha-2,3-sialyltransferase (ST8SIA53g_cho): CMP-N-acetyl-beta-neuraminate + N-acetylneuraminosyl-D-galactosyl-N-acetyl-D-galactosaminyl-(N-acetylneuraminosyl)-D-galactosyl-D-glucosylceramide dianion => CMP + a ganglioside GT1a (d18:1(4E)) [Golgi apparatus]. Genes: St8sia5
- Carnitine O-palmitoyltransferase (STRDNCCPT1): (6Z,9Z,12Z,15Z)-octadecatetraenoyl-CoA + (R)-carnitine <=> CoA + Stearidonyl carnitine [cytoplasm]. Genes: Cpt1a or Cpt1c or Cpt1b
- Carnitine transferase (STRDNCCPT2): CoA + Stearidonyl carnitine => (6Z,9Z,12Z,15Z)-octadecatetraenoyl-CoA + (R)-carnitine [mitochondrion]. Genes: Cpt2
- Production of succinyl carnitine (SUCCCROT): succinyl-CoA + (R)-carnitine + H(+) <=> CoA + O-succinylcarnitine [peroxisome]
- 4-Coumarate:oxygen oxidoreductase (T4HCINNOX): 2 (E)-4-coumarate + O2 => 2 (E)-caffeate [cytoplasm]
- Carnitine O-palmitoyltransferase (TETPENT3CPT1): (9Z,12Z,15Z,18Z,21Z)-tetracosapentaenoyl-CoA + (R)-carnitine <=> CoA + Tetracosapentaenoyl carnitine [cytoplasm]. Genes: Cpt1a or Cpt1c or Cpt1b
- Carnitine transferase (TETPENT3CPT2): CoA + Tetracosapentaenoyl carnitine => (9Z,12Z,15Z,18Z,21Z)-tetracosapentaenoyl-CoA + (R)-carnitine [mitochondrion]. Genes: Cpt2
- Carnitine O-palmitoyltransferase (TETPENT6CPT1): (6Z,9Z,12Z,15Z,18Z)-tetracosapentaenoyl-CoA + (R)-carnitine <=> CoA + Tetracosapentaenoyl carnitine [cytoplasm]. Genes: Cpt1a or Cpt1c or Cpt1b
- Carnitine transferase (TETPENT6CPT2): CoA + Tetracosapentaenoyl carnitine => (6Z,9Z,12Z,15Z,18Z)-tetracosapentaenoyl-CoA + (R)-carnitine [mitochondrion]. Genes: Cpt2
- Carnitine O-palmitoyltransferase (TETTET6CPT1): (9Z,12Z,15Z,18Z)-tetracosatetraenoyl-CoA + (R)-carnitine <=> CoA + Tetracosatetraenoyl carnitine [cytoplasm]. Genes: Cpt1a or Cpt1c or Cpt1b
- Carnitine transferase (TETTET6CPT2): CoA + Tetracosatetraenoyl carnitine => (9Z,12Z,15Z,18Z)-tetracosatetraenoyl-CoA + (R)-carnitine [mitochondrion]. Genes: Cpt2
- Carnitine O-palmitoyltransferase (TMNDNCCPT1): (5Z,8Z,11Z,14Z,17Z)-eicosapentaenoyl-CoA + (R)-carnitine <=> CoA + Timnodonyl carnitine [cytoplasm]. Genes: Cpt1a or Cpt1c or Cpt1b
- Carnitine transferase (TMNDNCCPT2): CoA + Timnodonyl carnitine => (5Z,8Z,11Z,14Z,17Z)-eicosapentaenoyl-CoA + (R)-carnitine [mitochondrion]. Genes: Cpt2
- Tachysterol 3 formation (TS3): previtamin D3 <=> tachysterol 3 [cytoplasm]
- UDP-glucuronosyltransferase 1-10 precursor, microsomal (13-cis) (UGT1A5r2): UDP-alpha-D-glucuronate + 13-cis-retinoate => UDP + all-trans-retinoyl-1-O-(beta-D-glucuronate) [endoplasmic reticulum]
- UDP-glucuronosyltransferase 1-10 precursor, microsomal (UGT1A9r): UDP-alpha-D-glucuronate + 17beta-hydroxy-5alpha-androstan-3-one => UDP + 5alpha-Dihydrotestosterone glucuronide [endoplasmic reticulum]. Genes: LOC100750340 or LOC100751325 or LOC100763430 or 103163585 or LOC100762380
- UMP kinase (CTP) (UMPK2): UDP + CDP <=> CTP + UMP [cytoplasm]. Genes: Cmpk1
- UMP kinase (CTP),nuclear (UMPK2n): UDP + CDP <=> CTP + UMP [nucleus]. Genes: Cmpk1
- UMP kinase (UTP) (UMPK3): UTP + UMP <=> 2 UDP [cytoplasm]. Genes: Cmpk1
- UMP kinase (UTP),nuclear (UMPK3n): UTP + UMP <=> 2 UDP [nucleus]. Genes: Cmpk1
- UMP kinase (GTP) (UMPK4): UDP + GDP <=> GTP + UMP [cytoplasm]. Genes: Cmpk1
- UMP kinase (GTP),nuclear (UMPK4n): UDP + GDP <=> GTP + UMP [nucleus]. Genes: Cmpk1
- UMP kinase (dATP) (UMPK5): UDP + dADP <=> UMP + dATP [cytoplasm]. Genes: Cmpk1
- UMP kinase (dATP),nuclear (UMPK5n): UDP + dADP <=> UMP + dATP [nucleus]. Genes: Cmpk1
- UMP kinase (dCTP) (UMPK6): UDP + dCDP <=> UMP + dCTP [cytoplasm]. Genes: Cmpk1
- UMP kinase (dCTP),nuclear (UMPK6n): UDP + dCDP <=> UMP + dCTP [nucleus]. Genes: Cmpk1
- UMP kinase (dGTP) (UMPK7): UDP + dGDP <=> UMP + dGTP [cytoplasm]. Genes: Cmpk1
- UMP kinase (dGTP),nuclear (UMPK7n): UDP + dGDP <=> UMP + dGTP [nucleus]. Genes: Cmpk1
- 2-keto-4-methylthiobutyrate transamination (UNK2_cho): 4-methylsulfanyl-2-oxobutanoate + L-glutamine => L-methionine + L-glutamate [cytoplasm]
- Vitamin D3 formation (VD3): calciol <=> previtamin D3 [cytoplasm]
- UDP-xylose:protein xylosyltransferase, endoplasmic reticulum (XYLTer): UDP-alpha-D-xylose + Protein serine => UDP + Xyl-L-Ser (protein) [endoplasmic reticulum]. Genes: Xylt1 or Xylt2
- Epo degradation (epo_degradation): TRNA charged with amino acids for peptide synthesis + 26 H2O => L-alanine + L-histidine + 3 L-proline + 10 L-leucine + 2 L-tryptophan + 2 L-valine + 3 glycine + 2 L-serine + L-cysteine + L-methionine + L-glutamate [cytoplasm]
- Peplys synthesis (peplys_synthesis): L-lysine => Peptidyl-L-lysine [nucleus]
- Virtual reaction/potential definition (r0001): S-adenosyl 3-(methylsulfanyl)propylamine => S-methyl-5'-thioadenosine + Adenosylmethioninamine-potential [cytoplasm]
- Spontaneous reaction (r0647): 4-(2-Amino-3-hydroxyphenyl)-2,4-dioxobutanoate <=> xanthurenate + H2O [cytoplasm]. Genes: s0001
- Spontaneous reaction (r0647m): 4-(2-Amino-3-hydroxyphenyl)-2,4-dioxobutanoate <=> xanthurenate + H2O [mitochondrion]. Genes: s0001
- Spontaneous reaction (r0795): thiosulfate + H2O => hydrogen sulfide + 2 H(+) + sulfate [cytoplasm]
- Virtual reaction/potential definition (r0800): 7 S-adenosyl-L-methionine + 2 H2O => 7 S-adenosyl-L-homocysteine + CO2 + 6 an alkane [cytoplasm]
- Virtual reaction/potential definition (r1319): ATP + H2O => ADP + ATP-energy + phosphate [cytoplasm]
- Virtual reaction/potential definition (r1320): ATP + H2O => ADP + ATP-energy + phosphate [mitochondrion]
- Virtual reaction/potential definition (r1321): NADH <=> NAD(+) + NADH-redox-potential [endoplasmic reticulum]
- Virtual reaction/potential definition (r1324): NADH <=> NAD(+) + NADH-redox-potential [peroxisome]
- Virtual reaction/potential definition (r1322): NADH <=> NAD(+) + NADH-redox-potential [cytoplasm]
- Virtual reaction/potential definition (r1323): NADH <=> NAD(+) + NADH-redox-potential [mitochondrion]
- Virtual reaction/potential definition (r1325): NADP(+) + NADPH-redox-potential <=> NADPH [endoplasmic reticulum]
- Virtual reaction/potential definition (r1328): NADP(+) + NADPH-redox-potential <=> NADPH [peroxisome]
- Virtual reaction/potential definition (r1326): NADP(+) + NADPH-redox-potential <=> NADPH [cytoplasm]
- Virtual reaction/potential definition (r1327): NADP(+) + NADPH-redox-potential <=> NADPH [mitochondrion]
- Virtual reaction/potential definition (r1329): FADH2 <=> FAD + FADH-redox-potential [cytoplasm]
- Virtual reaction/potential definition (r1332): adenosine 3',5'-bisphosphate + Activated-sulphur <=> 3'-phosphoadenylyl sulfate [cytoplasm]
- Alkyl glycerol phosphate acyltransferase (AGLPT_cho): O-alkylglycerone phosphate(2-) + R total 2 position => a 2-acyl-1-alkyl-sn-glycerol 3-phosphate + H2O [cytoplasm]
- Alkylglycerone phosphate synthase (AGPSx_cho): Acyl-dihydroxyacetone phosphate + Hydroxy alkyl chain => 1-alkyldihydroxyacetone phosphate + Rtotal c [peroxisome]. Genes: Agps
- N-acylsphingosine amidohydrolase (ASAH1_cho): N-acylsphingosine + H2O => sphing-4-enine + Rtotal c [lysosome]. Genes: Asah1
- Ascorbic acid oxidase (ASCBOX): 2 superoxide + L-ascorbate + 3 H(+) => L-dehydroascorbic acid + 2 H2O2 [cytoplasm]
- Holocarboxylase synthestase (biotin protein ligase) (BTNPL): biotinyl-5'-AMP + Apocarboxylase (Lys residue) => AMP + [propionyl-CoA:carbon-dioxide ligase (ADP-forming)] [cytoplasm]. Genes: Hlcs
- Holocarboxylase synthestase (biotin protein ligase), mitochondrial (BTNPLm): biotinyl-5'-AMP + Apocarboxylase (Lys residue) => AMP + [propionyl-CoA:carbon-dioxide ligase (ADP-forming)] [mitochondrion]. Genes: Hlcs
- Esterification of cholesterol to cholesterol ester within enterocytes (CHOLESACATc): cholesterol + Rtotalcoa c => CoA + Cholesterol ester [cytoplasm]. Genes: Soat1 or Soat2
- Diacylglycerol acyltransferase (DGAT_cho): Diglyceride + Rtotalcoa c => CoA + Triglyceride [cytoplasm]. Genes: Dgat1 or Dgat2
- Dihydroxyacetone phosphate acyltransferase (DHAPAx_cho): Rtotalcoa c + dihydroxyacetone phosphate => CoA + Acyl-dihydroxyacetone phosphate [peroxisome]. Genes: Gnpat
- Dihydroxyacetone phosphate acyltransferase (DHAPA_cho): Rtotalcoa c + dihydroxyacetone phosphate => CoA + Acyl-dihydroxyacetone phosphate [cytoplasm]. Genes: Gnpat
- 6,7-dihydropteridine reduction (DHPR2): (6S)-5-methyl-5,6,7,8-tetrahydrofolate + (6R)-L-erythro-6,7-dihydrobiopterin => (6R)-5,10-methylene-5,6,7,8-tetrahydrofolate + 5,6,7,8-tetrahydrobiopterin [cytoplasm]
- 2,3-diketo-5-methylthio-1-phosphopentane degradation reaction 2 (DKMPPD2_cho): 5-methylsulfanyl-2,3-dioxopentyl phosphate + O2 + H2O => 2 H(+) + formate + CO + 3-(methylsulfanyl)propanoate + phosphate [cytoplasm]. Genes: Adi1
- Dihydrosphingosine N-acyltransferase (DSAT_cho): sphinganine + Rtotalcoa c => CoA + Dihydroceramide [cytoplasm]. Genes: Cers3
- Fe(III) reduction (ascorbate) (FE3R2e): L-ascorbate + 2 Fe(3+) => L-dehydroascorbic acid + 2 Fe(2+) + H(+) [extracellular region]. Genes: I79_001265
- Lysophospholipase (LPASE_cho): Lysophosphatidylcholine + H2O => sn-glycerol 3-phosphocholine + Rtotal c [cytoplasm]. Genes: Pla2g4a or Lypla1 or I79_025784
- Lipase, extracellular (LPS2e_cho): Diglyceride + H2O => Monoacylglycerol 2 + Rtotal c [extracellular region]. Genes: Lipc
- Lipase (LPS2_cho): Diglyceride + H2O => Monoacylglycerol 2 + Rtotal c [cytoplasm]. Genes: Lpl or Pnpla3 or Pnpla2
- Lipase, extracellular (LPS3e_cho): Monoacylglycerol 2 + H2O => R total 2 position + glycerol [extracellular region]. Genes: Lipc
- Lipase (LPS3_cho): Monoacylglycerol 2 + H2O => R total 2 position + glycerol [cytoplasm]. Genes: Abhd12 or Mgll or Abhd6
- Phospholipase (LPS4e_cho): Phosphatidylglycerol(1-) + H2O => 1 acyl phosphoglycerol + R total 2 position [extracellular region]. Genes: LOC100768312 or Pla2g3 or Plb1
- Lipase (LPSe_cho): Triglyceride + H2O => Diglyceride + R total 3 position [extracellular region]. Genes: LOC100750935 or LOC100750935 or Lipc or LOC100758718 or LOC100761083 or Lipf or LOC100762115 or Lipg
- Lipase (LPS_cho): Triglyceride + H2O => Diglyceride + R total 3 position [cytoplasm]. Genes: Lpl or Pnpla3 or Pnpla2
- Monoacylglycerol acyltransferase (MOGAT_cho): Monoacylglycerol 2 + Rtotalcoa c => CoA + Diglyceride [cytoplasm]
- Phospholipase A2 (PLA2_2e_cho): Phosphatidylcholine + H2O => R total 2 position + Lysophosphatidylcholine [extracellular region]. Genes: Pla2g2e or Pla2g2d or Pla2g2f or Pla2g10 or LOC100761323 or Pla2g3 or Plb1 or LOC100764593 or Pla2g12a or Pla2g2a or Pla2g5 or LOC100765755
- Phospholipase A2 (PLA2_2_cho): Phosphatidylcholine + H2O => R total 2 position + Lysophosphatidylcholine [cytoplasm]. Genes: Pla2g6 or Pla2g4c or Pnpla1 or LOC100768312 or Pla2g4f or Pla2g4e or Pla2g4d or Pla2g4a
- Phospholipase A2 (PLA2_cho): 1-alkyl 2-acylglycerol 3-phosphocholine + H2O => 1-alkyl 2-lysoglycerol 3-phosphocholine + R total 2 position [cytoplasm]
- Diphosphoinositol 1 3 4 6 tetrakisphosphate diphosphohydrolase (PMI1346PH): 5,6-bis(diphospho)-1D-myo-inositol tetrakisphosphate + H2O => 1D-myo-inositol 1,3,4,5,6-pentakisphosphate + phosphate [cytoplasm]
- Diphosphoinositol-1,3,4,6-tetrakisphosphate diphosphohydrolase, nucleus (PMI1346PHn): 5,6-bis(diphospho)-1D-myo-inositol tetrakisphosphate + H2O => 1D-myo-inositol 1,3,4,5,6-pentakisphosphate + phosphate [nucleus]
- RE0575 (RE0575C): 3-hydroxytetracosanoyl-CoA <=> (2E)-tetracosenoyl-CoA + 4 H(+) + H2O [cytoplasm]
- RE0702 (RE0702L): thiocyanate + H(+) + H2O2 <=> hypothiocyanous acid + H2O [lysosome]
- RE0702 (RE0702E): thiocyanate + H(+) + H2O2 <=> hypothiocyanous acid + H2O [extracellular region]. Genes: Epx or Lpo
- RE0702 (RE0702C): thiocyanate + H(+) + H2O2 <=> hypothiocyanous acid + H2O [cytoplasm]. Genes: Lpo
- RE0702 (RE0702M): thiocyanate + H(+) + H2O2 <=> hypothiocyanous acid + H2O [mitochondrion]
- RE0702 (RE0702N): thiocyanate + H(+) + H2O2 <=> hypothiocyanous acid + H2O [nucleus]
- RE1077 (RE1077C): Malonic dialdehyde + 12S-HHT <=> prostaglandin H2 [cytoplasm]
- RE2128 (RE2128C): formaldehyde + tryptamine <=> H(+) + 2,3,4,9-tetrahydro-1H-pyrido[3,4-b]indole + H2O [cytoplasm]
- RE2866 (RE2866C): L-dehydroascorbic acid + 7-hydroxy-E4-neuroprostane + H2O <=> L-ascorbate + 7-hydroperoxy-H4-neuroprostane + H(+) [cytoplasm]
- RE2867 (RE2867C): L-dehydroascorbic acid + 7-hydroxy-D4-neuroprostane + H2O <=> L-ascorbate + 7-hydroperoxy-H4-neuroprostane + 2 H(+) [cytoplasm]
- RE2868 (RE2868C): L-dehydroascorbic acid + 11-hydroxy-E4-neuroprostane + H2O <=> L-ascorbate + 11-hydroperoxy-H4-neuroprostane + H(+) [cytoplasm]
- RE2869 (RE2869C): L-dehydroascorbic acid + 11-hydroxy-D4-neuroprostane + H2O <=> L-ascorbate + 11-hydroperoxy-H4-neuroprostane + H(+) [cytoplasm]
- RE2872 (RE2872C): L-dehydroascorbic acid + 14-hydroxy-E4-neuroprostane + H2O <=> L-ascorbate + 2 H(+) + 14-hydroperoxy-H4-neuroprostane [cytoplasm]
- RE2873 (RE2873C): L-dehydroascorbic acid + 14-hydroxy-D4-neuroprostane + H2O <=> L-ascorbate + H(+) + 14-hydroperoxy-H4-neuroprostane [cytoplasm]
- RE2874 (RE2874C): L-dehydroascorbic acid + 13-hydroxy-E4-neuroprostane + H2O <=> L-ascorbate + 13-hydroperoxy-H4-neuroprostane + H(+) [cytoplasm]
- RE2878 (RE2878C): L-dehydroascorbic acid + 20-hydroxy-D4-neuroprostane + H2O <=> L-ascorbate + 20-hydroperoxy-H4-neuroprostane + H(+) [cytoplasm]
